Organism: Christiangramia fulva. Proteins placed by automatic annotation (unreviewed entries).

Member: tRNA (guanine(46)-N(7))-methyltransferase (EC 2.1.1.33). Genes: trmB (C7S20_08150, A0A2R3ZAU8)
  guanosine(46) in tRNA + S-adenosyl-L-methionine = N(7)-methylguanosine(46) in tRNA + S-adenosyl-L-homocysteine [RHEA:42708]

Pathway: N(7)-methylguanine-tRNA biosynthesis (trna modification) in Christiangramia fulva.
